One subsystem of EMBL GEMs Chromobacterium subtsugae PRAA4 1, a genome-scale metabolic model of Chromobacterium subtsugae PRAA4 1: 3 reactions and 4 genes.
The model file names no subsystems; reactions are grouped by the subsystem or pathway that their identifiers have in BiGG, VMH, KEGG or MetaCyc, so a group may be only a fragment of its pathway.

1. Butyrate kinase, EC 2.7.2.7
   ATP + Butyrate (n-C4:0) => ADP + Butanoyl phosphate  (cytosol)

2. Phosphate butyryltransferase, EC 2.3.1.19
   Butanoyl-CoA + Phosphate <=> CoA + Butanoyl phosphate  (cytosol)
   Genes: U6151_RS05705

3. HCO3 equilibration reaction, EC 4.2.1.1
   CO2 + H2O <=> H+ + Bicarbonate  (cytosol)
   Genes: U6151_RS04015 or U6151_RS02485 or WP_099049669.1 (can also be spontaneous)

Subsystem: Butanoate metabolism